# Protein homeostasis > ubiquitin-proteasome system > 26S proteasome > 20S core particle > alpha-type components > component alpha type-5

Organism: Ceratophyllum demersum
Source: MapMan bin assignment (PLAZA 5.0)

Genes assigned to this bin (2):
- CDE04G3123
- CDE06G2630

Identifier: 19.2.5.1.1.5
Parent bin: Protein homeostasis > ubiquitin-proteasome system > 26S proteasome > 20S core particle > alpha-type components
